One subsystem of EMBL GEMs Acinetobacter rudis DSM 24031, a genome-scale metabolic model of Acinetobacter rudis DSM 24031: 58 reactions and 44 genes.
The model file names no subsystems; reactions are grouped by the subsystem or pathway that their identifiers have in BiGG, VMH, KEGG or MetaCyc, so a group may be only a fragment of its pathway.

reaction | equation | compartment | EC | gene rule | PMID
2 Phosphoglycolate transport inout via proton symport | H+ [extracellular space] + 2-Phosphoglycolate [extracellular space] <=> 2-Phosphoglycolate [cytosol] + H+ [cytosol] | several | - | - | -
Agmatine/putrescine antiporter (periplasm) | Putrescine [cytosol] + Agmatine [periplasm] <=> Agmatine [cytosol] + Putrescine [periplasm] | several | - | WP_016654592.1 or WP_016657611.1 | -
L-arabinose transport via proton symport | L-Arabinose [extracellular space] + H+ [extracellular space] <=> L-Arabinose [cytosol] + H+ [cytosol] | several | - | WP_016657858.1 | -
Beta Alanine transport in via proton symport | Beta-Alanine [extracellular space] + H+ [extracellular space] => Beta-Alanine [cytosol] + H+ [cytosol] | several | - | WP_016657611.1 | -
R R  butanediol transport | R R 2 3 Butanediol [cytosol] <=> R R 2 3 Butanediol [extracellular space] | several | - | - | -
Cadminum transport out via antiport | Cadmium [cytosol] + H+ [extracellular space] + Potassium [extracellular space] => H+ [cytosol] + Potassium [cytosol] + Cadmium [extracellular space] | several | - | WP_016654799.1 | -
Citrate transport in via Ni complex | Citrate [extracellular space] + H+ [extracellular space] + Nickel [extracellular space] => Citrate [cytosol] + H+ [cytosol] + Nickel [cytosol] | several | - | - | -
Chromate transport out via proton antiport | H+ [extracellular space] + Chromate [cytosol] => H+ [cytosol] + Chromate [extracellular space] | several | - | WP_016657450.1 | -
Copper export via ATPase | ATP [cytosol] + Cu2+ [cytosol] + H2O [cytosol] => ADP [cytosol] + H+ [cytosol] + Phosphate [cytosol] + Cu2+ [extracellular space] | several | 3.6.3.4 | WP_016656048.1 | -
Diacetyl transport out via proton antiport | H+ [extracellular space] + Diacetyl [cytosol] => H+ [cytosol] + Diacetyl [extracellular space] | several | - | - | -
D-alanine transport via proton symport | D-Alanine [extracellular space] + H+ [extracellular space] <=> D-Alanine [cytosol] + H+ [cytosol] | several | - | WP_016655526.1 or WP_016656952.1 | -
D-serine transport via proton symport | H+ [extracellular space] + D-Serine [extracellular space] <=> H+ [cytosol] + D-Serine [cytosol] | several | - | WP_016656952.1 | -
Ethanolamine transport inout via proton symport | Ethanolamine [extracellular space] + H+ [extracellular space] => Ethanolamine [cytosol] + H+ [cytosol] | several | - | WP_040331114.1 | -
Iron (II) transport via ABC system | ATP [cytosol] + H2O [cytosol] + Fe2+ [extracellular space] => ADP [cytosol] + Fe2+ [cytosol] + H+ [cytosol] + Phosphate [cytosol] | several | - | WP_016655968.1 and WP_016655969.1 | -
Iron (III) transport via ABC system | ATP [cytosol] + H2O [cytosol] + Fe3+ [extracellular space] => ADP [cytosol] + Fe3+ [cytosol] + H+ [cytosol] + Phosphate [cytosol] | several | 3.6.3.30 | WP_016655968.1 and WP_016655969.1 | -
Ferric iron uptake, plasma membrane | Fe3+ [extracellular space] => Fe3+ [cytosol] | several | - | WP_016657359.1 | -
Fumarate reversible transport via symport | Fumarate [extracellular space] + H+ [extracellular space] <=> Fumarate [cytosol] + H+ [cytosol] | several | - | WP_016656381.1 | -
D-galacturonate transport via proton symport, reversible | D-Galacturonate [extracellular space] + H+ [extracellular space] <=> D-Galacturonate [cytosol] + H+ [cytosol] | several | - | WP_040331041.1 | -
D-glucuronate transport via proton symport, reversible | D-Glucuronate [extracellular space] + H+ [extracellular space] <=> D-Glucuronate [cytosol] + H+ [cytosol] | several | - | WP_040331041.1 | -
L glutamate transport via proton symport  reversible | L-Glutamate [extracellular space] + H+ [extracellular space] <=> L-Glutamate [cytosol] + H+ [cytosol] | several | - | WP_016656546.1 | -
Na+/glutamate symport | L-Glutamate [extracellular space] + Sodium [extracellular space] => L-Glutamate [cytosol] + Sodium [cytosol] | several | - | WP_016657280.1 or WP_040331138.1 | -
Glycine betaine transport via proton symport, reversible | Glycine betaine [extracellular space] + H+ [extracellular space] <=> Glycine betaine [cytosol] + H+ [cytosol] | several | - | - | -
Hexadecanoate transport via proton symport | H+ [periplasm] + Hexadecanoate (n-C16:0) [periplasm] => H+ [cytosol] + Hexadecanoate (n-C16:0) [cytosol] | several | - | WP_016658011.1 | -
Hexanesulfonate transport via ABC system | ATP [cytosol] + H2O [cytosol] + Hexanesulfonate [extracellular space] => ADP [cytosol] + H+ [cytosol] + Phosphate [cytosol] + Hexanesulfonate [cytosol] | several | - | - | -
L histidine reversible transport via proton symport | H+ [extracellular space] + L-Histidine [extracellular space] <=> H+ [cytosol] + L-Histidine [cytosol] | several | - | WP_016654592.1 or WP_016655517.1 or WP_016657611.1 | -
Ydroxyphenylacetate transport in via proton symporter | H+ [extracellular space] + 4-Hydroxyphenylacetate [extracellular space] <=> H+ [cytosol] + 4-Hydroxyphenylacetate [cytosol] | several | - | WP_016656206.1 | -
L isoleucine reversible transport via proton symport | H+ [extracellular space] + L-Isoleucine [extracellular space] <=> H+ [cytosol] + L-Isoleucine [cytosol] | several | - | WP_016656831.1 | -
Potassium transport via uniport (facilitated diffusion) | Potassium [extracellular space] => Potassium [cytosol] | several | - | WP_016656053.1 | -
L leucine reversible transport via proton symport | H+ [extracellular space] + L-Leucine [extracellular space] <=> H+ [cytosol] + L-Leucine [cytosol] | several | - | WP_016656831.1 | -
L-leucine transport in via sodium symport | L-Leucine [periplasm] + Sodium [periplasm] <=> L-Leucine [cytosol] + Sodium [cytosol] | several | - | WP_016656831.1 | -
L LACt3 | L-Lactate [cytosol] + H+ [extracellular space] => H+ [cytosol] + L-Lactate [extracellular space] | several | - | WP_016656733.1 | -
L malate reversible transport via proton symport | H+ [extracellular space] + L-Malate [extracellular space] <=> H+ [cytosol] + L-Malate [cytosol] | several | - | WP_016656381.1 | -
Melibiose transport via ABC system (import) | ATP [cytosol] + H2O [cytosol] + Melibiose [extracellular space] => ADP [cytosol] + H+ [cytosol] + Melibiose [cytosol] + Phosphate [cytosol] | several | - | - | -
L-methionine transport via ABC system | ATP [cytosol] + H2O [cytosol] + L-Methionine [extracellular space] => ADP [cytosol] + H+ [cytosol] + L-Methionine [cytosol] + Phosphate [cytosol] | several | - | (WP_016655894.1 and WP_016655897.1 and WP_016656842.1) or (WP_016656224.1 and WP_016656841.1 and WP_016656842.1) | -
Magnesium transport via ABC system | ATP [cytosol] + H2O [cytosol] + Magnesium [extracellular space] => ADP [cytosol] + H+ [cytosol] + Magnesium [cytosol] + Phosphate [cytosol] | several | 3.6.3.2 | WP_016657830.1 | -
Magnesium transport in/out via permease (no H+) | Magnesium [extracellular space] => Magnesium [cytosol] | several | - | WP_016657014.1 or WP_016657680.1 | -
Sodium proton antiporter (H:NA is 2) | Sodium [cytosol] + 2 H+ [extracellular space] => 2 H+ [cytosol] + Sodium [extracellular space] | several | - | WP_016657836.1 | -
Ammonia ireversible transport (periplasm) | H+ [periplasm] + Ammonium [periplasm] => H+ [cytosol] + Ammonium [cytosol] | several | - | WP_081407216.1 | -
O-antigen unit (O5) translocase | H+ [periplasm] + Undecaprenyl diphosphate galactose-rhamnose-mannose-abequose-acetyl [cytosol] => H+ [cytosol] + Undecaprenyl diphosphate galactose-rhamnose-mannose-abequose-acetyl [periplasm] | several | - | - | -
O-antigen unit (O5) translocase | Undecaprenyl diphosphate galactose-rhamnose-mannose-abequose-acetyl [periplasm] => Undecaprenyl diphosphate galactose-rhamnose-mannose-abequose-acetyl [extracellular space] | several | - | - | -
Octadecanoate transport via proton symport | H+ [periplasm] + Octadecanoate (n-C18:0) [periplasm] => H+ [cytosol] + Octadecanoate (n-C18:0) [cytosol] | several | - | WP_016657392.1 | -
Octadecenoate transport via proton symport | H+ [periplasm] + Octadecenoate (n-C18:1) [periplasm] => H+ [cytosol] + Octadecenoate (n-C18:1) [cytosol] | several | - | WP_016657392.1 | -
L phenylalanine reversible transport via proton symport | H+ [extracellular space] + L-Phenylalanine [extracellular space] <=> H+ [cytosol] + L-Phenylalanine [cytosol] | several | - | WP_016654592.1 | -
Phosphate transport via ABC system | ATP [cytosol] + H2O [cytosol] + Phosphate [extracellular space] => ADP [cytosol] + H+ [cytosol] + 2 Phosphate [cytosol] | several | 3.6.3.27 | WP_016655562.1 or (WP_016655559.1 and WP_016655560.1 and WP_016655561.1 and WP_016655562.1) | -
Phosphate transport in/out via three Na+ symporter | 3 Sodium [extracellular space] + Phosphate [extracellular space] => 3 Sodium [cytosol] + Phosphate [cytosol] | several | - | WP_016655954.1 | -
SKMt2 | H+ [extracellular space] + Shikimate [extracellular space] <=> H+ [cytosol] + Shikimate [cytosol] | several | - | WP_016655001.1 | -
Sulfate transport in via proton symport | H+ [extracellular space] + Sulfate [extracellular space] => H+ [cytosol] + Sulfate [cytosol] | several | - | WP_016654787.1 or WP_016656387.1 | -
Spermidine transport via ABC system | ATP [cytosol] + H2O [cytosol] + Spermidine [extracellular space] => ADP [cytosol] + H+ [cytosol] + Phosphate [cytosol] + Spermidine [cytosol] | several | 3.6.3.31 | - | -
Sulfur diffusion | Sulfur [extracellular space] <=> Sulfur [cytosol] | several | - | none (spontaneous) | -
Sulfate transport via ABC system | ATP [cytosol] + H2O [cytosol] + Sulfate [extracellular space] => ADP [cytosol] + H+ [cytosol] + Phosphate [cytosol] + Sulfate [cytosol] | several | 3.6.3.25 | WP_016656387.1 | -
L tryptophan reversible transport via proton symport | H+ [extracellular space] + L-Tryptophan [extracellular space] <=> H+ [cytosol] + L-Tryptophan [cytosol] | several | - | WP_016654592.1 | -
Thiosulfate transport via ABC system | ATP [cytosol] + H2O [cytosol] + Thiosulfate [extracellular space] => ADP [cytosol] + H+ [cytosol] + Phosphate [cytosol] + Thiosulfate [cytosol] | several | 3.6.3.25 | WP_016656387.1 | -
L tyrosine reversible transport via proton symport | H+ [extracellular space] + L-Tyrosine [extracellular space] <=> H+ [cytosol] + L-Tyrosine [cytosol] | several | - | WP_016654592.1 | -
Uracil transport in via proton symport | H+ [extracellular space] + Uracil [extracellular space] => H+ [cytosol] + Uracil [cytosol] | several | - | WP_016654462.1 | -
Urate permease | H+ [extracellular space] + Urate [extracellular space] <=> H+ [cytosol] + Urate [cytosol] | several | - | - | -
L valine reversible transport via proton symport | H+ [extracellular space] + L-Valine [extracellular space] <=> H+ [cytosol] + L-Valine [cytosol] | several | - | WP_016656831.1 | -
Xanthine transport in via proton symport | H+ [extracellular space] + Xanthine [extracellular space] => H+ [cytosol] + Xanthine [cytosol] | several | - | WP_016655131.1 | -
Zinc transport out via antiport | Zinc [cytosol] + H+ [extracellular space] + Potassium [extracellular space] => H+ [cytosol] + Potassium [cytosol] + Zinc [extracellular space] | several | - | WP_016654799.1 | -

Subsystem: Transport